Cytoskeleton in muscle cells - Pocillopora damicornis (lace coral)
KEGG pathway pdam04820
Organism: Pocillopora damicornis (lace coral) (Eukaryotes > Animals > other Eumetazoa > Cnidarians)
Derived from the reference map by orthology, which does not show that the pathway is active here.
Class: Cellular Processes > Cell motility

Genes:
  113685694: uncharacterized protein LOC113685694 [K06236]
  113675853: collagen alpha-1(I) chain-like [K19720]
  113681723: collagen alpha-1(I) chain-like [K19720]
  113681075: collagen alpha-1(V) chain-like [K19720]
  113672429: serine/arginine repetitive matrix protein 2-like isoform X1 [K19720]
  113684372: collagen alpha-1(I) chain-like [K19721]
  113674375: uncharacterized protein LOC113674375 [K19721]
  113667988: collagen alpha-2(IV) chain-like [K19721]
  113680952: collagen alpha-1(I) chain-like [K19721]
  113679976: collagen alpha-2(I) chain-like [K19721]
  113680055: uncharacterized protein LOC113680055 [K06238]
  113669481: LOW QUALITY PROTEIN: uncharacterized protein LOC113669481 [K06238]
  113684571: LOW QUALITY PROTEIN: uncharacterized protein LOC113684571 [K06238]
  113684572: uncharacterized protein LOC113684572 [K06238]
  113675019: uncharacterized protein LOC113675019 [K06238]
  113665224: cartilage oligomeric matrix protein-like isoform X1 [K04659]
  113665295: cartilage oligomeric matrix protein-like [K04659]
  113675423: uncharacterized protein LOC113675423 [K04659]
  113683036: uncharacterized protein LOC113683036 [K04659]
  113685992: thrombospondin-3-like [K04659]
  113666405: uncharacterized protein LOC113666405 [K06825]
  113666413: uncharacterized protein LOC113666413 [K06825]
  113666414: uncharacterized protein LOC113666414 [K06825]
  113666415: uncharacterized protein LOC113666415 [K06825]
  113681603: fibrillin-2-like [K23342]
  113675325: collagen alpha-1(IV) chain-like [K06237]
  113675326: collagen alpha-5(IV) chain-like [K06237]
  113684206: fibulin-1-like [K17307]
  113685237: fibrillin-3-like isoform X1 [K17307]
  113685242: LOW QUALITY PROTEIN: fibrillin-3-like [K17307]
  113684516: uncharacterized protein LOC113684516 [K16336]
  113686064: laminin subunit alpha-like [K05637]
  113679642: integrin alpha-4-like [K06483]
  113679645: integrin alpha-6-like [K06485]
  113679678: integrin alpha-9-like [K06585]
  113679675: integrin alpha-V-like [K06487]
  113668369: integrin beta-1-like [K05719]
  113668583: integrin beta-1-A-like isoform X1 [K05719]
  113667788: integrin beta-6-like isoform X1 [K05719]
  113664543: talin-2-like [K06271]
  113666005: vinculin-like [K05700]
  113677870: dystroglycan-like isoform X1 [K06265]
  113677869: uncharacterized protein LOC113677869 [K06265]
  113664982: alpha-sarcoglycan-like isoform X1 [K12565]
  113684762: beta-sarcoglycan-like [K12566]
  113671251: zeta-sarcoglycan-like [K12563]
  113671721: dystrophin-like isoform X1 [K10366]
  113677427: beta-2-syntrophin-like [K24064]
  113672492: sodium/potassium-transporting ATPase subunit alpha-3-like isoform X1 [K01539; EC 7.2.2.13]
  113672497: LOW QUALITY PROTEIN: sodium/potassium-transporting ATPase subunit alpha-3-like [K01539; EC 7.2.2.13]
  113675291: sodium/potassium-transporting ATPase subunit beta-like [K01540]
  113682595: spectrin alpha chain, non-erythrocytic 1-like [K06114]
  113676053: spectrin beta chain, non-erythrocytic 1-like [K06115]
  113678784: spectrin beta chain, non-erythrocytic 1-like [K06115]
  113664641: myosin heavy chain, striated muscle-like [K17751]
  113679331: myosin-10-like [K10352]
  113670059: myosin regulatory light polypeptide 9-like [K12755]
  113669243: tropomyosin, muscle-like [K10373]
  113678692: uncharacterized protein LOC113678692 [K10374]
  113680035: tropomyosin-like [K10374]
  113680036: tropomyosin-like [K10374]
  113673076: tropomyosin-1-like [K10374]
  113675212: golgin subfamily A member 6-like protein 22 [K10374]
  113672724: tropomyosin-like [K09290]
  113685673: tropomyosin-like [K09290]
  113676444: tropomyosin-like [K10375]
  113679141: muscle M-line assembly protein unc-89-like [K12567; EC 2.7.11.1]
  113671051: F-actin-capping protein subunit alpha-2-like [K10364]
  113682508: F-actin-capping protein subunit beta isoforms 1 and 2-like [K10365]
  113665323: PDZ and LIM domain protein 5-like [K19867]
  113668298: tropomodulin-3-like [K10370]
  113680335: formin-like protein [K23957]
  113686464: inverted formin-2-like isoform X1 [K23958]
  113684928: disheveled-associated activator of morphogenesis 2-like [K04512]
  113671256: protein diaphanous homolog 1-like [K05741]
  113675947: formin-2-like [K02184]
  113664229: enolase-like isoform X1 [K01689; EC 4.2.1.11]
  113672012: ankyrin-3-like [K09255]
  113678714: AMP deaminase 2-like [K01490; EC 3.5.4.6]
  113671085: nesprin-1-like [K19326]
  113679922: transmembrane protein 43-like [K27488]
  113672787: delta(14)-sterol reductase-like [K19532; EC 1.3.1.70]
  113672691: lamin-B1-like [K07611]
